Riboflavin biosynthesis in Labilibaculum filiforme

Class: Cofactor biosynthesis. Proteins placed by automatic annotation (unreviewed entries).

Sub-pathway: 2-hydroxy-3-oxobutyl phosphate from D-ribulose 5-phosphate
Step 1 of 1: 3,4-dihydroxy-2-butanone-4-phosphate synthase (EC 4.1.99.12); GTP cyclohydrolase II (EC 3.5.4.25). Genes: ribBA (BZG02_15770, A0A2N3HTQ3)
  D-ribulose 5-phosphate = (2S)-2-hydroxy-3-oxobutyl phosphate + formate + H(+) [RHEA:18457]
  GTP + 4 H2O = 2,5-diamino-6-hydroxy-4-(5-phosphoribosylamino)-pyrimidine + formate + 2 phosphate + 3 H(+) [RHEA:23704]

Sub-pathway: 5-amino-6-(D-ribitylamino)uracil from GTP
Step 2 of 4: diaminohydroxyphosphoribosylaminopyrimidine deaminase (EC 3.5.4.26); 5-amino-6-(5-phosphoribosylamino)uracil reductase (EC 1.1.1.193). Genes: BZG02_15780 (A0A2N3HTS3)
  2,5-diamino-6-hydroxy-4-(5-phosphoribosylamino)-pyrimidine + H2O + H(+) = 5-amino-6-(5-phospho-D-ribosylamino)uracil + NH4(+) [RHEA:21868]
  5-amino-6-(5-phospho-D-ribitylamino)uracil + NADP(+) = 5-amino-6-(5-phospho-D-ribosylamino)uracil + NADPH + H(+) [RHEA:17845]

Sub-pathway: riboflavin from 2-hydroxy-3-oxobutyl phosphate and 5-amino-6-(D-ribitylamino)uracil
Step 1 of 2: 6,7-dimethyl-8-ribityllumazine synthase (EC 2.5.1.78). Genes: ribH (BZG02_15765, A0A2N3HTM2)
  (2S)-2-hydroxy-3-oxobutyl phosphate + 5-amino-6-(D-ribitylamino)uracil = 6,7-dimethyl-8-(1-D-ribityl)lumazine + phosphate + 2 H2O + H(+) [RHEA:26152]
